# Fatty acid biosynthesis - Chlamydia muridarum Nigg
KEGG pathway cmu00061
Organism: Chlamydia muridarum Nigg (Prokaryotes > Bacteria > Chlamydiota > Chlamydia)
Genes are placed on KEGG's reference pathway by orthology. The organism may not use every step.
Class: Metabolism > Lipid metabolism

[Fatty acid biosynthesis, elongation (module M00083, complete in this genome)]
(1) Acetyl-[acyl-carrier protein] + Malonyl-[acyl-carrier protein] => Acetoacetyl-[acp]. Acetyl-[acyl-carrier protein] + Malonyl-[acyl-carrier protein] <=> Acetoacetyl-[acp] + CO2 + Acyl-carrier protein (R04355, EC 2.3.1.179). Catalysed by 3-oxoacyl-[acyl-carrier-protein] synthase II: fabF (TC_0151).
(2) Acetoacetyl-[acp] <=> (3R)-3-Hydroxybutanoyl-[acyl-carrier protein]. (3R)-3-Hydroxybutanoyl-[acyl-carrier protein] + NADP+ <=> Acetoacetyl-[acp] + NADPH + H+ (R04533, EC 1.1.1.100). Catalysed by 3-oxoacyl-[acyl-carrier protein] reductase: fabG (TC_0508).
(3) (3R)-3-Hydroxybutanoyl-[acyl-carrier protein] <=> But-2-enoyl-[acyl-carrier protein]. (3R)-3-Hydroxybutanoyl-[acyl-carrier protein] <=> But-2-enoyl-[acyl-carrier protein] + H2O (R04428, EC 4.2.1.59). Catalysed by 3-hydroxyacyl-[acyl-carrier-protein] dehydratase: fabZ (TC_0819).
(4) But-2-enoyl-[acyl-carrier protein] <=> Butyryl-[acp]. Butyryl-[acp] + NAD+ <=> But-2-enoyl-[acyl-carrier protein] + NADH + H+ (R04429, EC 1.3.1.9). Catalysed by enoyl-[acyl-carrier protein] reductase I: fabI (TC_0380). Alternatively: Butyryl-[acp] + NADP+ <=> But-2-enoyl-[acyl-carrier protein] + NADPH + H+ (R04430, EC 1.3.1.10). Catalysed by enoyl-[acyl-carrier protein] reductase I: fabI.
(5) Butyryl-[acp] + Malonyl-[acyl-carrier protein] => 3-Oxohexanoyl-[acp]. Butyryl-[acp] + Malonyl-[acyl-carrier protein] <=> 3-Oxohexanoyl-[acp] + CO2 + Acyl-carrier protein (R04952, EC 2.3.1.179). Catalysed by 3-oxoacyl-[acyl-carrier-protein] synthase II: fabF.
(6) 3-Oxohexanoyl-[acp] <=> (3R)-3-Hydroxyhexanoyl-[acyl-carrier protein]. (3R)-3-Hydroxyhexanoyl-[acyl-carrier protein] + NADP+ <=> 3-Oxohexanoyl-[acp] + NADPH + H+ (R04953, EC 1.1.1.100). Catalysed by 3-oxoacyl-[acyl-carrier protein] reductase: fabG.
(7) (3R)-3-Hydroxyhexanoyl-[acyl-carrier protein] <=> trans-Hex-2-enoyl-[acp]. (3R)-3-Hydroxyhexanoyl-[acyl-carrier protein] <=> trans-Hex-2-enoyl-[acp] + H2O (R04954, EC 4.2.1.59). Catalysed by 3-hydroxyacyl-[acyl-carrier-protein] dehydratase: fabZ.
(8) trans-Hex-2-enoyl-[acp] <=> Hexanoyl-[acp]. Hexanoyl-[acp] + NAD+ <=> trans-Hex-2-enoyl-[acp] + NADH + H+ (R04955, EC 1.3.1.9). Catalysed by enoyl-[acyl-carrier protein] reductase I: fabI. Alternatively: Hexanoyl-[acp] + NADP+ <=> trans-Hex-2-enoyl-[acp] + NADPH + H+ (R04956, EC 1.3.1.10). Catalysed by enoyl-[acyl-carrier protein] reductase I: fabI.
(9) Hexanoyl-[acp] + Malonyl-[acyl-carrier protein] => 3-Oxooctanoyl-[acp]. Hexanoyl-[acp] + Malonyl-[acyl-carrier protein] <=> 3-Oxooctanoyl-[acp] + CO2 + Acyl-carrier protein (R04957, EC 2.3.1.179). Catalysed by 3-oxoacyl-[acyl-carrier-protein] synthase II: fabF.
(10) 3-Oxooctanoyl-[acp] <=> (3R)-3-Hydroxyoctanoyl-[acyl-carrier protein]. (3R)-3-Hydroxyoctanoyl-[acyl-carrier protein] + NADP+ <=> 3-Oxooctanoyl-[acp] + NADPH + H+ (R04536, EC 1.1.1.100). Catalysed by 3-oxoacyl-[acyl-carrier protein] reductase: fabG.
(11) (3R)-3-Hydroxyoctanoyl-[acyl-carrier protein] <=> trans-Oct-2-enoyl-[acp]. (3R)-3-Hydroxyoctanoyl-[acyl-carrier protein] <=> trans-Oct-2-enoyl-[acp] + H2O (R04537, EC 4.2.1.59). Catalysed by 3-hydroxyacyl-[acyl-carrier-protein] dehydratase: fabZ.
(12) trans-Oct-2-enoyl-[acp] <=> Octanoyl-[acp]. Octanoyl-[acp] + NAD+ <=> trans-Oct-2-enoyl-[acp] + NADH + H+ (R04958, EC 1.3.1.9). Catalysed by enoyl-[acyl-carrier protein] reductase I: fabI. Alternatively: Octanoyl-[acp] + NADP+ <=> trans-Oct-2-enoyl-[acp] + NADPH + H+ (R04959, EC 1.3.1.10). Catalysed by enoyl-[acyl-carrier protein] reductase I: fabI.
(13) Octanoyl-[acp] + Malonyl-[acyl-carrier protein] => 3-Oxodecanoyl-[acp]. Octanoyl-[acp] + Malonyl-[acyl-carrier protein] <=> 3-Oxodecanoyl-[acp] + CO2 + Acyl-carrier protein (R04960, EC 2.3.1.179). Catalysed by 3-oxoacyl-[acyl-carrier-protein] synthase II: fabF.
(14) 3-Oxodecanoyl-[acp] <=> (3R)-3-Hydroxydecanoyl-[acyl-carrier protein]. (3R)-3-Hydroxydecanoyl-[acyl-carrier protein] + NADP+ <=> 3-Oxodecanoyl-[acp] + NADPH (R04534, EC 1.1.1.100). Catalysed by 3-oxoacyl-[acyl-carrier protein] reductase: fabG.
(15) (3R)-3-Hydroxydecanoyl-[acyl-carrier protein] <=> trans-Dec-2-enoyl-[acp]. (3R)-3-Hydroxydecanoyl-[acyl-carrier protein] <=> trans-Dec-2-enoyl-[acp] + H2O (R04535, EC 4.2.1.59). Catalysed by 3-hydroxyacyl-[acyl-carrier-protein] dehydratase: fabZ.
(16) trans-Dec-2-enoyl-[acp] <=> Decanoyl-[acp]. Decanoyl-[acp] + NAD+ <=> trans-Dec-2-enoyl-[acp] + NADH + H+ (R04961, EC 1.3.1.9). Catalysed by enoyl-[acyl-carrier protein] reductase I: fabI. Alternatively: Decanoyl-[acp] + NADP+ <=> trans-Dec-2-enoyl-[acp] + NADPH + H+ (R04962, EC 1.3.1.10). Catalysed by enoyl-[acyl-carrier protein] reductase I: fabI.
(17) Decanoyl-[acp] + Malonyl-[acyl-carrier protein] => 3-Oxododecanoyl-[acp]. Decanoyl-[acp] + Malonyl-[acyl-carrier protein] <=> 3-Oxododecanoyl-[acp] + CO2 + Acyl-carrier protein (R04963, EC 2.3.1.179). Catalysed by 3-oxoacyl-[acyl-carrier-protein] synthase II: fabF.
(18) 3-Oxododecanoyl-[acp] <=> (3R)-3-Hydroxydodecanoyl-[acyl-carrier protein]. (3R)-3-Hydroxydodecanoyl-[acyl-carrier protein] + NADP+ <=> 3-Oxododecanoyl-[acp] + NADPH + H+ (R04964, EC 1.1.1.100). Catalysed by 3-oxoacyl-[acyl-carrier protein] reductase: fabG.
(19) (3R)-3-Hydroxydodecanoyl-[acyl-carrier protein] <=> trans-Dodec-2-enoyl-[acp]. (3R)-3-Hydroxydodecanoyl-[acyl-carrier protein] <=> trans-Dodec-2-enoyl-[acp] + H2O (R04965, EC 4.2.1.59). Catalysed by 3-hydroxyacyl-[acyl-carrier-protein] dehydratase: fabZ.
(20) trans-Dodec-2-enoyl-[acp] <=> Dodecanoyl-[acyl-carrier protein]. Dodecanoyl-[acyl-carrier protein] + NAD+ <=> trans-Dodec-2-enoyl-[acp] + NADH + H+ (R04724, EC 1.3.1.9). Catalysed by enoyl-[acyl-carrier protein] reductase I: fabI. Alternatively: Dodecanoyl-[acyl-carrier protein] + NADP+ <=> trans-Dodec-2-enoyl-[acp] + NADPH + H+ (R04725, EC 1.3.1.10). Catalysed by enoyl-[acyl-carrier protein] reductase I: fabI.
(21) Dodecanoyl-[acyl-carrier protein] + Malonyl-[acyl-carrier protein] => 3-Oxotetradecanoyl-[acp]. Dodecanoyl-[acyl-carrier protein] + Malonyl-[acyl-carrier protein] <=> 3-Oxotetradecanoyl-[acp] + CO2 + Acyl-carrier protein (R04726, EC 2.3.1.179). Catalysed by 3-oxoacyl-[acyl-carrier-protein] synthase II: fabF.
(22) 3-Oxotetradecanoyl-[acp] <=> (3R)-3-Hydroxytetradecanoyl-[acyl-carrier protein]. (3R)-3-Hydroxytetradecanoyl-[acyl-carrier protein] + NADP+ <=> 3-Oxotetradecanoyl-[acp] + NADPH + H+ (R04566, EC 1.1.1.100). Catalysed by 3-oxoacyl-[acyl-carrier protein] reductase: fabG.
(23) (3R)-3-Hydroxytetradecanoyl-[acyl-carrier protein] <=> trans-Tetradec-2-enoyl-[acp]. (3R)-3-Hydroxytetradecanoyl-[acyl-carrier protein] <=> trans-Tetradec-2-enoyl-[acp] + H2O (R04568, EC 4.2.1.59). Catalysed by 3-hydroxyacyl-[acyl-carrier-protein] dehydratase: fabZ.
(24) trans-Tetradec-2-enoyl-[acp] <=> Tetradecanoyl-[acp]. Tetradecanoyl-[acp] + NAD+ <=> trans-Tetradec-2-enoyl-[acp] + NADH + H+ (R04966, EC 1.3.1.9). Catalysed by enoyl-[acyl-carrier protein] reductase I: fabI. Alternatively: Tetradecanoyl-[acp] + NADP+ <=> trans-Tetradec-2-enoyl-[acp] + NADPH + H+ (R04967, EC 1.3.1.10). Catalysed by enoyl-[acyl-carrier protein] reductase I: fabI.
(25) Tetradecanoyl-[acp] + Malonyl-[acyl-carrier protein] => 3-Oxohexadecanoyl-[acp]. Tetradecanoyl-[acp] + Malonyl-[acyl-carrier protein] <=> 3-Oxohexadecanoyl-[acp] + CO2 + Acyl-carrier protein (R04968, EC 2.3.1.179). Catalysed by 3-oxoacyl-[acyl-carrier-protein] synthase II: fabF.
(26) 3-Oxohexadecanoyl-[acp] <=> (3R)-3-Hydroxypalmitoyl-[acyl-carrier protein]. (3R)-3-Hydroxypalmitoyl-[acyl-carrier protein] + NADP+ <=> 3-Oxohexadecanoyl-[acp] + NADPH + H+ (R04543, EC 1.1.1.100). Catalysed by 3-oxoacyl-[acyl-carrier protein] reductase: fabG.
(27) (3R)-3-Hydroxypalmitoyl-[acyl-carrier protein] <=> trans-Hexadec-2-enoyl-[acp]. (3R)-3-Hydroxypalmitoyl-[acyl-carrier protein] <=> trans-Hexadec-2-enoyl-[acp] + H2O (R04544, EC 4.2.1.59). Catalysed by 3-hydroxyacyl-[acyl-carrier-protein] dehydratase: fabZ.
(28) trans-Hexadec-2-enoyl-[acp] <=> Hexadecanoyl-[acp]. Hexadecanoyl-[acp] + NAD+ <=> trans-Hexadec-2-enoyl-[acp] + NADH + H+ (R04969, EC 1.3.1.9). Catalysed by enoyl-[acyl-carrier protein] reductase I: fabI. Alternatively: Hexadecanoyl-[acp] + NADP+ <=> trans-Hexadec-2-enoyl-[acp] + NADPH + H+ (R04970, EC 1.3.1.10). Catalysed by enoyl-[acyl-carrier protein] reductase I: fabI.

[Fatty acid biosynthesis, initiation (module M00082, complete in this genome)]
(1) Acetyl-CoA <=> Malonyl-CoA. ATP + Acetyl-CoA + HCO3- <=> ADP + Orthophosphate + Malonyl-CoA (R00742, EC 6.4.1.2). Catalysed by acetyl-CoA carboxylase, biotin carboxylase subunit: accC (TC_0400); acetyl-CoA carboxylase carboxyl transferase subunit alpha: accA (TC_0536); acetyl-CoA carboxylase carboxyl transferase subunit beta: accD (TC_0566); acetyl-CoA carboxylase biotin carboxyl carrier protein: accB (TC_0399).
(2) Malonyl-CoA => Malonyl-[acyl-carrier protein]. Malonyl-CoA + Acyl-carrier protein <=> CoA + Malonyl-[acyl-carrier protein] (R01626, EC 2.3.1.39). Catalysed by [acyl-carrier-protein] S-malonyltransferase: fabD (TC_0509).
(3) From the substrate of step 1: Acetyl-CoA => Acetyl-[acyl-carrier protein]. Reaction R01624. No gene is listed for this step.
(4) Acetyl-[acyl-carrier protein] + Malonyl-[acyl-carrier protein] => Acetoacetyl-[acp]. Reaction R04355 (fabF), as in step 1 of module M00083.
Alternative to steps 3-4: Acetyl-CoA + Malonyl-[acyl-carrier protein] => Acetoacetyl-[acp]. Acetyl-CoA + Malonyl-[acyl-carrier protein] <=> Acetoacetyl-[acp] + CoA + CO2 (R10707, EC 2.3.1.180). Catalysed by 3-oxoacyl-[acyl-carrier-protein] synthase III: fabH (TC_0510).

[Further reactions]
Acyl-[acyl-carrier protein] + Malonyl-[acyl-carrier protein] => 3-Oxoacyl-[acyl-carrier protein]. Acyl-[acyl-carrier protein] + Malonyl-[acyl-carrier protein] <=> 3-Oxoacyl-[acyl-carrier protein] + CO2 + Acyl-carrier protein (R02768, EC 2.3.1.179). Catalysed by 3-oxoacyl-[acyl-carrier-protein] synthase II: fabF.
3-Oxoacyl-[acyl-carrier protein] <=> (3R)-3-Hydroxyacyl-[acyl-carrier protein]. (3R)-3-Hydroxyacyl-[acyl-carrier protein] + NADP+ <=> 3-Oxoacyl-[acyl-carrier protein] + NADPH + H+ (R02767, EC 1.1.1.100). Catalysed by 3-oxoacyl-[acyl-carrier protein] reductase: fabG.
(3R)-3-Hydroxyacyl-[acyl-carrier protein] <=> trans-2,3-Dehydroacyl-[acyl-carrier protein]. (3R)-3-Hydroxyacyl-[acyl-carrier protein] <=> trans-2,3-Dehydroacyl-[acyl-carrier protein] + H2O (R10208, EC 4.2.1.59). Catalysed by 3-hydroxyacyl-[acyl-carrier-protein] dehydratase: fabZ.
trans-2,3-Dehydroacyl-[acyl-carrier protein] <=> Acyl-[acyl-carrier protein]. Acyl-[acyl-carrier protein] + NAD+ <=> trans-2,3-Dehydroacyl-[acyl-carrier protein] + NADH + H+ (R01403, EC 1.3.1.9). Catalysed by enoyl-[acyl-carrier protein] reductase I: fabI.
trans-2,3-Dehydroacyl-[acyl-carrier protein] <=> Acyl-[acyl-carrier protein]. Acyl-[acyl-carrier protein] + NADP+ <=> trans-2,3-Dehydroacyl-[acyl-carrier protein] + NADPH + H+ (R01404, EC 1.3.1.10). Catalysed by enoyl-[acyl-carrier protein] reductase I: fabI.
Hexadecanoyl-[acp] + Malonyl-[acyl-carrier protein] => 3-Oxostearoyl-[acp]. Hexadecanoyl-[acp] + Malonyl-[acyl-carrier protein] <=> 3-Oxostearoyl-[acp] + Acyl-carrier protein + CO2 (R07762, EC 2.3.1.179). Catalysed by 3-oxoacyl-[acyl-carrier-protein] synthase II: fabF.
3-Oxostearoyl-[acp] <=> (3R)-3-Hydroxyoctadecanoyl-[acyl-carrier protein]. 3-Oxostearoyl-[acp] + NADPH + H+ <=> (3R)-3-Hydroxyoctadecanoyl-[acyl-carrier protein] + NADP+ (R07763, EC 1.1.1.100). Catalysed by 3-oxoacyl-[acyl-carrier protein] reductase: fabG.
(3R)-3-Hydroxyoctadecanoyl-[acyl-carrier protein] <=> (2E)-Octadecenoyl-[acp]. (3R)-3-Hydroxyoctadecanoyl-[acyl-carrier protein] <=> (2E)-Octadecenoyl-[acp] + H2O (R07764, EC 2.3.1.-, 4.2.1.-). Catalysed by 3-hydroxyacyl-[acyl-carrier-protein] dehydratase: fabZ.
(2E)-Octadecenoyl-[acp] <=> Octadecanoyl-[acyl-carrier protein]. (2E)-Octadecenoyl-[acp] + NADH + H+ <=> Octadecanoyl-[acyl-carrier protein] + NAD+ (R07765, EC 1.3.1.9). Catalysed by enoyl-[acyl-carrier protein] reductase I: fabI.

[Compounds on the reference map, across all species]
Acetyl-CoA; Malonyl-CoA; Palmitoyl-CoA; Acyl-[acyl-carrier protein]; Acyl-carrier protein; Hexadecanoic acid; Malonate; Long-chain fatty acid; 3-Oxoacyl-[acyl-carrier protein]; trans-2,3-Dehydroacyl-[acyl-carrier protein]; (9Z)-Octadecenoic acid; Oleoyl-[acyl-carrier protein]; Malonyl-[acyl-carrier protein]; (3R)-3-Hydroxyacyl-[acyl-carrier protein]; Octadecanoic acid; Decanoic acid; Dodecanoic acid; Long-chain acyl-CoA; Acetyl-[acyl-carrier protein]; Octadecanoyl-[acyl-carrier protein]; cis-Dec-3-enoyl-[acp]; But-2-enoyl-[acyl-carrier protein]; (3R)-3-Hydroxybutanoyl-[acyl-carrier protein]; (3R)-3-Hydroxydecanoyl-[acyl-carrier protein]; (3R)-3-Hydroxyoctanoyl-[acyl-carrier protein]; (3R)-3-Hydroxypalmitoyl-[acyl-carrier protein]; (3R)-3-Hydroxytetradecanoyl-[acyl-carrier protein]; Dodecanoyl-[acyl-carrier protein]; Acetoacetyl-[acp]; Butyryl-[acp]; 3-Oxohexanoyl-[acp]; (3R)-3-Hydroxyhexanoyl-[acyl-carrier protein]; trans-Hex-2-enoyl-[acp]; Hexanoyl-[acp]; 3-Oxooctanoyl-[acp]; trans-Oct-2-enoyl-[acp]; Octanoyl-[acp]; 3-Oxodecanoyl-[acp]; trans-Dec-2-enoyl-[acp]; Decanoyl-[acp]; 3-Oxododecanoyl-[acp]; (3R)-3-Hydroxydodecanoyl-[acyl-carrier protein]; trans-Dodec-2-enoyl-[acp]; 3-Oxotetradecanoyl-[acp]; trans-Tetradec-2-enoyl-[acp]; Tetradecanoyl-[acp]; 3-Oxohexadecanoyl-[acp]; trans-Hexadec-2-enoyl-[acp]; Hexadecanoyl-[acp]; Octanoic acid; Tetradecanoic acid; (9Z)-Hexadecenoic acid; 3-Oxostearoyl-[acp]; (3R)-3-Hydroxyoctadecanoyl-[acyl-carrier protein]; (2E)-Octadecenoyl-[acp]; Hexadecenoyl-[acyl-carrier protein]; Long-chain acyl-[acyl-carrier protein]; n-7 Unsaturated acyl-[acyl-carrier protein]

[Modules complete in this genome]
Fatty acid biosynthesis, initiation (M00082)
Fatty acid biosynthesis, elongation (M00083)

[Related pathways]
Citrate cycle (TCA cycle); Glycerolipid metabolism; Glycerophospholipid metabolism; Pyruvate metabolism; Lipoic acid metabolism
